Tetrahydrofolylpolyglutamate biosynthesis in Trichophyton interdigitale MR816

Class: Cofactor biosynthesis. Proteins placed by automatic annotation (unreviewed entries).

Member: tetrahydrofolate synthase (EC 6.3.2.17). Genes: H109_03571 (A0A059JAW2), H109_01540 (A0A059JGA0)
  (6S)-5,6,7,8-tetrahydrofolyl-(gamma-L-Glu)(n) + L-glutamate + ATP = (6S)-5,6,7,8-tetrahydrofolyl-(gamma-L-Glu)(n+1) + ADP + phosphate + H(+) [RHEA:10580]
Member: dihydrofolate synthase (EC 6.3.2.12). Genes: H109_03419 (A0A059JB99)
  7,8-dihydropteroate + L-glutamate + ATP = 7,8-dihydrofolate + ADP + phosphate + H(+) [RHEA:23584]
